# Axon guidance - Leptonychotes weddellii (Weddell seal)
KEGG pathway lww04360
Organism: Leptonychotes weddellii (Weddell seal) (Eukaryotes > Animals > Mammals > Carnivora)
Derived from the reference map by orthology, which does not show that the pathway is active here.
Class: Organismal Systems > Development and regeneration

## Interactions and regulation (reference wiring, genes placed by orthology)
  NTNG1 binds LRRC4C.
  NTN1 activates DCC and the complex of DCC + UNC5A group (UNC5A, UNC5D, UNC5B, UNC5C).
  DCC activates PLCG1.
  DCC activates PTK2 by phosphorylation.
  DCC binds NCK1.
  NCK1 binds PAK1 group (PAK1, PAK2, PAK3, PAK4, PAK5, PAK6).
  PTK2 activates FYN and SRC.
  SRC activates RAC1/RAC2/RAC3 and CDC42/102740357 [CDC42].
  CDC42/102740357 [CDC42] activates PAK1 group and ABLIM3/ABLIM1.
  RAC1/RAC2/RAC3 activates PAK1 group and ABLIM3/ABLIM1.
  FYN activates RAC1/RAC2/RAC3 and CDC42/102740357 [CDC42].
  FYN inhibits 102738654 [RHOA]/102739474 [RHOA].
  102738654 [RHOA]/102739474 [RHOA] activates ROCK1/ROCK2.
  PLCG1 indirectly activates Calcium cation.
  Calcium cation activates PPP3CC group (PPP3CC, PPP3CB, PPP3CA, PPP3R2, PPP3R1).
  PPP3CC group activates NFATC3/NFATC4 by dephosphorylation.
  115938974 [NTNG2] binds LRRC4.
  RGMA activates NEO1.
  RGMA inhibits LRIG2.
  NEO1 activates PTK2.
  NEO1 binds ARHGEF12.
  PTK2 indirectly activates 102738654 [RHOA]/102739474 [RHOA].
  ROCK1/ROCK2 activates MYL5 group (MYL5, MYL9, 102738234 [MYL12], 102738930 [MYL12]) by phosphorylation.
  LRIG2 binds NEO1.
  PTK2 activates DCC and UNC5A group by phosphorylation.
  UNC5A group binds PTPN11/102736656 [PTPN11].
  SRC activates DCC and UNC5A group by phosphorylation.
  EFNA5 group (EFNA5, EFNA4, EFNA1, EFNA3) activates RASA1, FYN and EPHA1 group (EPHA1, EPHA2, EPHA3, EPHA4, EPHA5, EPHA6, EPHA7, EPHA8).
  EPHA1 group activates ABL1, RASA1 and NGEF.
  NGEF activates 102738654 [RHOA]/102739474 [RHOA].
  NGEF inhibits RAC1/RAC2/RAC3 and CDC42/102740357 [CDC42].
  RASA1 inhibits HRAS group (HRAS, KRAS, NRAS, 115936553 [HRAS]).
  HRAS group indirectly activates MAPK1/MAPK3.
  EFNB3/EFNB2/EFNB1 activates EPHB1 group (EPHB1, EPHB2, EPHB3, EPHB4, EPHB6).
  EFNB3/EFNB2/EFNB1 binds RGS3.
  RGS3 inhibits GNAI1/GNAI2/GNAI3.
  EPHB1 group activates ABL1, RASA1 and NGEF.
  CXCL12 activates CXCR4.
  CXCR4 activates GNAI1/GNAI2/GNAI3.
  SLIT2 activates ROBO2 and ROBO1.
  ROBO1 activates SRGAP3/SRGAP2/SRGAP1 and PAK1 group.
  PAK1 group activates RAC1/RAC2/RAC3.
  SRGAP3/SRGAP2/SRGAP1 inhibits CDC42/102740357 [CDC42].
  ROBO2 activates SRGAP3/SRGAP2/SRGAP1 and PAK1 group.
  ROBO3 inhibits ROBO1.
  ABL1 activates ROBO2 and ROBO1 by phosphorylation.
  SEMA3G group (SEMA3G, SEMA3B, SEMA3E, SEMA3A, SEMA3D, SEMA3C, SEMA3F) activates NRP1/102747391 [NRP1].
  L1CAM activates NRP1/102747391 [NRP1].
  102746252 [FES] activates PLXNA2 group (PLXNA2, PLXNA1, PLXNA3, PLXNA4) and DPYSL2 by phosphorylation.
  PLXNA2 group activates RAC1/RAC2/RAC3.
  PLXNA2 group binds RND1 and NRP1/102747391 [NRP1].
  PAK1 group activates LIMK1/LIMK2 by phosphorylation.
  LIMK1/LIMK2 inhibits CFL2/CFL1 by phosphorylation.
  RND1 inhibits 102738654 [RHOA]/102739474 [RHOA].
  FYN activates PLXNA2 group and CDK5 by phosphorylation.
  CDK5 activates DPYSL2 by phosphorylation.
  RHOD inhibits RND1.
  RHOD binds PLXNA2 group.
  GSK3B activates DPYSL2 by phosphorylation.
  SEMA4C group (SEMA4C, SEMA4F, SEMA4G, SEMA4D, SEMA4B, 102730452 [SEMA4], 102735231 [SEMA4]) activates PLXNB1/PLXNB3/PLXNB2.
  PLXNB1/PLXNB3/PLXNB2 inhibits RAC1/RAC2/RAC3 and RRAS.
  PLXNB1/PLXNB3/PLXNB2 binds MET, RND1 and ARHGEF12.
  RRAS activates 102738654 [RHOA]/102739474 [RHOA].
  102738654 [RHOA]/102739474 [RHOA] indirectly activates RAF1.
  ARHGEF12 activates 102738654 [RHOA]/102739474 [RHOA].
  RND1 activates 102738654 [RHOA]/102739474 [RHOA].
  SEMA7A activates PLXNC1 and ITGB1.
  ITGB1 indirectly activates PTK2.
  PTK2 indirectly activates MAPK1/MAPK3.
  SHH activates PTCH1 and BOC.
  PTCH1 activates SMO.
  SMO indirectly activates Calcium cation.
  BOC activates SMO.
  SMO indirectly activates FYN/SRC by phosphorylation.
  WNT5A/WNT5B activates FZD3 and RYK.
  RYK indirectly activates Calcium cation.
  Calcium cation activates CAMK2G group (CAMK2G, CAMK2B, CAMK2A, CAMK2D).
  FZD3 indirectly activates Calcium cation.
  WNT4 activates FZD3.
  FZD3 indirectly activates PIK3CB group (PIK3CB, PIK3CD, PIK3CA, PIK3R2, PIK3R3, PIK3R1).
  The complex of BMP7 + GDF7 activates the complex of BMPR1B + BMPR2.
  The complex of BMPR1B + BMPR2 activates LIMK1.
  LIMK1 inhibits CFL2/CFL1 by phosphorylation.
  TRPC1 group (TRPC1, TRPC3, TRPC4, TRPC6, 102744643 [TRPC3]) activates BMPR2.
  PPP3CC group activates SSH2/SSH1/SSH3.
  SSH2/SSH1/SSH3 activates CFL2/CFL1 by dephosphorylation.
  The complex of PRKCZ + PARD6A/PARD6B + PARD3 inhibits GSK3B by phosphorylation.
  PARD3 binds the complex of PRKCZ + PARD6A/PARD6B.

## Genes
  WNT4 (102747510): protein Wnt-4 [K00408]
  WNT5A (102726812): protein Wnt-5a isoform X2 [K00444]
  WNT5B (102736290): protein Wnt-5b [K00444]
  PIK3CB (102738988): phosphatidylinositol 4,5-bisphosphate 3-kinase catalytic subunit beta isoform isoform X1 [K00922; EC 2.7.1.153]
  PIK3CD (102743753): phosphatidylinositol 4,5-bisphosphate 3-kinase catalytic subunit delta isoform isoform X4 [K00922; EC 2.7.1.153]
  PIK3CA (102749194): phosphatidylinositol 4,5-bisphosphate 3-kinase catalytic subunit alpha isoform [K00922; EC 2.7.1.153]
  PLCG1 (102727444): 1-phosphatidylinositol 4,5-bisphosphate phosphodiesterase gamma-1 [K01116; EC 3.1.4.11]
  CDK5 (102739787): cyclin-dependent-like kinase 5 [K02090; EC 2.7.11.22]
  FZD3 (102743290): frizzled-3 [K02329]
  PIK3R2 (102726443): phosphatidylinositol 3-kinase regulatory subunit beta [K02649]
  PIK3R3 (102728383): phosphoinositide-3-kinase regulatory subunit alpha/beta/delta [K02649]
  PIK3R1 (102751021): phosphatidylinositol 3-kinase regulatory subunit alpha isoform X1 [K02649]
  HRAS (102735541): GTPase HRas [K02833]
  115936553: GTPase HRas [K02833]
  GSK3B (102742516): glycogen synthase kinase-3 beta isoform X1 [K03083; EC 2.7.11.26]
  CXCR4 (102747594): C-X-C chemokine receptor type 4 [K04189]
  PARD3 (102733787): partitioning defective 3 homolog [K04237]
  PPP3CC (102739246): serine/threonine-protein phosphatase 2B catalytic subunit gamma isoform [K04348; EC 3.1.3.16]
  PPP3CB (102743467): serine/threonine-protein phosphatase 2B catalytic subunit beta isoform [K04348; EC 3.1.3.16]
  PPP3CA (102747867): serine/threonine-protein phosphatase 2B catalytic subunit alpha isoform isoform X1 [K04348; EC 3.1.3.16]
  RASA1 (102731109): Ras GTPase-activating protein 1 [K04352]
  RAF1 (102726914): RAF proto-oncogene serine/threonine-protein kinase isoform X1 [K04366; EC 2.7.11.1]
  MAPK1 (102727849): mitogen-activated protein kinase 1 [K04371; EC 2.7.11.24]
  MAPK3 (102730012): mitogen-activated protein kinase 3 [K04371; EC 2.7.11.24]
  RAC1 (102733229): ras-related C3 botulinum toxin substrate 1 [K04392]
  102740357: cell division control protein 42 homolog [K04393]
  CDC42 (102749299): cell division control protein 42 homolog [K04393]
  PAK1 (102749670): serine/threonine-protein kinase PAK 1 [K04409; EC 2.7.11.1]
  PAK2 (102740308): serine/threonine-protein kinase PAK 2 [K04410; EC 2.7.11.1]
  102738654: LOW QUALITY PROTEIN: transforming protein RhoA-like [K04513]
  102739474: transforming protein RhoA-like [K04513]
  ROCK1 (102734862): rho-associated protein kinase 1 isoform X3 [K04514; EC 2.7.11.39]
  CAMK2G (102726493): calcium/calmodulin-dependent protein kinase type II subunit gamma [K04515; EC 2.7.11.17]
  CAMK2B (102732377): calcium/calmodulin-dependent protein kinase type II subunit beta [K04515; EC 2.7.11.17]
  CAMK2A (102734245): calcium/calmodulin-dependent protein kinase type II subunit alpha isoform X1 [K04515; EC 2.7.11.17]
  CAMK2D (102743812): calcium/calmodulin-dependent protein kinase type II subunit delta [K04515; EC 2.7.11.17]
  GNAI1 (102726697): guanine nucleotide-binding protein G(i) subunit alpha-1 isoform X1 [K04630]
  GNAI2 (102749575): guanine nucleotide-binding protein G(i) subunit alpha-2 [K04630]
  GNAI3 (102750373): guanine nucleotide-binding protein G(i) subunit alpha [K04630]
  BMPR2 (102743492): bone morphogenetic protein receptor type-2 [K04671; EC 2.7.11.30]
  TRPC1 (102741872): transient receptor potential cation channel subfamily C member 1 [K04964]
  TRPC3 (102732298): short transient receptor potential channel 3 [K04966]
  102744643: short transient receptor potential channel 3-like [K04966]
  TRPC4 (102730948): transient receptor potential cation channel subfamily C member 4 [K04967]
  TRPC6 (102742756): transient receptor potential cation channel subfamily C member 6 [K04969]
  MET (102735430): hepatocyte growth factor receptor isoform X1 [K05099; EC 2.7.10.1]
  EPHA1 (102727053): ephrin type-A receptor 1 [K05102; EC 2.7.10.1]
  EPHA2 (102732256): ephrin type-A receptor 2 [K05103; EC 2.7.10.1]
  EPHA3 (102742146): ephrin type-A receptor 3 [K05104; EC 2.7.10.1]
  EPHA4 (102738910): ephrin type-A receptor 4 isoform X2 [K05105; EC 2.7.10.1]
  EPHA5 (102726233): ephrin type-A receptor 5 isoform X1 [K05106; EC 2.7.10.1]
  EPHA6 (102737537): ephrin type-A receptor 6 [K05107; EC 2.7.10.1]
  EPHA7 (102745603): ephrin type-A receptor 7 isoform X1 [K05108; EC 2.7.10.1]
  EPHA8 (102725895): ephrin type-A receptor 8 [K05109; EC 2.7.10.1]
  EPHB1 (102729987): ephrin type-B receptor 1 [K05110; EC 2.7.10.1]
  EPHB2 (102743924): ephrin type-B receptor 2 isoform X2 [K05111; EC 2.7.10.1]
  EPHB3 (102733090): ephrin type-B receptor 3 [K05112; EC 2.7.10.1]
  EPHB4 (102739487): ephrin type-B receptor 4 [K05113; EC 2.7.10.1]
  EPHB6 (102738510): ephrin type-B receptor 6 isoform X1 [K05114; EC 2.7.10.1]
  RYK (102741584): tyrosine-protein kinase RYK [K05128; EC 2.7.10.1]
  EFNA5 (102728392): ephrin-A5 [K05462]
  EFNA4 (102733359): ephrin-A4-like [K05462]
  EFNA1 (102735767): ephrin-A1 isoform X1 [K05462]
  EFNA3 (102736268): ephrin-A3 [K05462]
  EFNB3 (102726116): ephrin-B [K05463]
  EFNB2 (102730239): ephrin-B [K05463]
  EFNB1 (102741827): ephrin-B [K05463]
  FYN (102731161): tyrosine-protein kinase Fyn [K05703; EC 2.7.10.2]
  SRC (102734775): proto-oncogene tyrosine-protein kinase Src isoform X3 [K05704; EC 2.7.10.2]
  ITGB1 (102746281): integrin beta-1 [K05719]
  PTK2 (102734509): focal adhesion kinase 1 isoform X1 [K05725; EC 2.7.10.2]
  PAK3 (102741259): serine/threonine-protein kinase PAK 3-like [K05733; EC 2.7.11.1]
  PAK4 (102733890): serine/threonine-protein kinase PAK 4 isoform X2 [K05734; EC 2.7.11.1]
  PAK6 (102729607): serine/threonine-protein kinase PAK 6 [K05735; EC 2.7.11.1]
  PAK5 (102750909): serine/threonine-protein kinase PAK 5 [K05736; EC 2.7.11.1]
  LIMK1 (102736002): LIM domain kinase 1 isoform X1 [K05743; EC 2.7.11.1]
  LIMK2 (102738570): LIM domain kinase 2 isoform X2 [K05744; EC 2.7.11.1]
  CFL2 (102729517): cofilin [K05765]
  CFL1 (102730880): cofilin [K05765]
  SSH2 (102728852): protein phosphatase Slingshot homolog 2 [K05766; EC 3.1.3.16, 3.1.3.48]
  SSH1 (102731118): protein phosphatase Slingshot homolog 1 [K05766; EC 3.1.3.16, 3.1.3.48]
  SSH3 (102738013): protein phosphatase Slingshot homolog 3 [K05766; EC 3.1.3.16, 3.1.3.48]
  PARD6A (102739260): partitioning defective 6 homolog alpha isoform X1 [K06093]
  PARD6B (102750707): partitioning defective 6 homolog beta [K06093]
  PTCH1 (102738196): patched 1 [K06225]
  SMO (102747533): smoothened [K06226]
  PPP3R2 (102732630): calcineurin subunit B type 2 [K06268]
  PPP3R1 (102749914): calcineurin subunit B type 1 [K06268]
  ILK (102744007): integrin-linked protein kinase isoform X1 [K06272; EC 2.7.11.1]
  SEMA4C (102728522): semaphorin-4C isoform X2 [K06521]
  102730452: semaphorin-4A-like [K06521]
  SEMA4F (102735085): semaphorin-4F-like [K06521]
  102735231: semaphorin-4D-like [K06521]
  SEMA4G (102736004): semaphorin-4G isoform X1 [K06521]
  SEMA4D (102739836): semaphorin-4D [K06521]
  SEMA4B (102747731): semaphorin-4B isoform X1 [K06521]
  SEMA7A (102742902): semaphorin-7A [K06529]
  L1CAM (102749169): neural cell adhesion molecule L1 isoform X1 [K06550]
  PLXNC1 (102749686): plexin-C1 [K06572]
  ABL1 (102739037): tyrosine-protein kinase ABL1 [K06619; EC 2.7.10.2]
  NRP1 (102730108): neuropilin-1-like [K06724]
  102747391: neuropilin-1 [K06724]
  ROBO1 (102743759): roundabout homolog 1 [K06753]
  ROBO2 (102743443): roundabout homolog 2 [K06754]
  ROBO3 (102742449): roundabout homolog 3 isoform X1 [K06755]
  DCC (102748377): netrin receptor DCC [K06765]
  NEO1 (102746157): neogenin [K06766]
  PLXNA2 (102736538): plexin A [K06820]
  PLXNA1 (102745470): plexin A [K06820]
  PLXNA3 (102750826): plexin A [K06820]
  PLXNA4 (102751222): plexin A [K06820]
  PLXNB1 (102741573): plexin B [K06821]
  PLXNB3 (102747976): plexin B [K06821]
  PLXNB2 (102751116): plexin B [K06821]
  SLIT2 (102731368): slit homolog 2 protein [K06839]
  SEMA3G (102726180): semaphorin 3 [K06840]
  SEMA3B (102729827): semaphorin 3 [K06840]
  SEMA3E (102742533): semaphorin 3 [K06840]
  SEMA3A (102743127): semaphorin 3 [K06840]
  SEMA3D (102743439): semaphorin 3 [K06840]
  SEMA3C (102745599): semaphorin 3 [K06840]
  SEMA3F (102748560): semaphorin 3 [K06840]
  SEMA5B (102728714): semaphorin 5 [K06841]
  SEMA5A (102730281): semaphorin 5 [K06841]
  SEMA6B (102727972): semaphorin 6 [K06842]
  SEMA6C (102735427): semaphorin 6 [K06842]
  SEMA6A (102736609): semaphorin 6 [K06842]
  SEMA6D (102747910): semaphorin 6 [K06842]
  NTN1 (102749816): netrin-1 [K06843]
  NTN3 (102727935): netrin 3 [K06844]
  NTN4 (102745489): netrin 4 [K06845]
  SLIT3 (102741105): slit homolog 3 protein [K06850]
  102736656: tyrosine-protein phosphatase non-receptor type 11-like [K07293; EC 3.1.3.48]
  PTPN11 (102743189): tyrosine-protein phosphatase non-receptor type 11 isoform X2 [K07293; EC 3.1.3.48]
  NCK1 (102749311): NCK adaptor protein 1 [K07365]
  ABLIM3 (102731198): actin-binding LIM protein [K07520]
  ABLIM1 (102747447): actin-binding LIM protein [K07520]
  UNC5A (102745958): netrin receptor UNC5A isoform X3 [K07521]
  UNC5D (102746444): netrin receptor UNC5D isoform X1 [K07521]
  UNC5B (102746595): netrin receptor UNC5B [K07521]
  UNC5C (102749384): netrin receptor UNC5C [K07521]
  NTNG1 (102750820): netrin-G1 [K07522]
  LRRC4C (102742239): leucine-rich repeat-containing protein 4C [K07523]
  RGS3 (102746456): regulator of G-protein signalling 3 [K07524]
  NGEF (102728642): neuronal guanine nucleotide exchange factor [K07525]
  SRGAP3 (102728124): SLIT-ROBO Rho GTPase activating protein [K07526]
  SRGAP2 (102748691): SLIT-ROBO Rho GTPase activating protein [K07526]
  SRGAP1 (102748748): SLIT-ROBO Rho GTPase activating protein [K07526]
  102746252: tyrosine-protein kinase Fes/Fps [K07527; EC 2.7.10.2]
  DPYSL2 (102733577): dihydropyrimidinase-related protein 2 [K07528]
  RHOD (102741643): Ras homolog gene family, member D [K07530]
  RND1 (102732535): Rho family GTPase 1 [K07531]
  ARHGEF12 (102744485): rho guanine nucleotide exchange factor 12 isoform X3 [K07532]
  KRAS (102727145): GTPase KRas [K07827]
  NRAS (102746431): GTPase NRas [K07828]
  RRAS (102731595): Ras-related protein R-Ras [K07829]
  RAC2 (102731700): ras-related C3 botulinum toxin substrate 2 isoform X1 [K07860]
  RAC3 (102746808): ras-related C3 botulinum toxin substrate 3 [K07861]
  CXCL12 (102749610): stromal cell-derived factor 1 isoform X1 [K10031]
  SHH (102747361): sonic hedgehog protein [K11988]
  MYL5 (102736016): myosin light chain 5 [K12753]
  MYL9 (102733307): myosin regulatory light polypeptide 9 isoform X2 [K12755]
  102738234: myosin regulatory light polypeptide 9 [K12757]
  102738930: myosin regulatory light chain 12B [K12757]
  BMPR1B (102749651): bone morphogenetic protein receptor type-1B isoform X1 [K13578; EC 2.7.11.30]
  LRRC4 (102728686): leucine-rich repeat-containing protein 4 [K16351]
  115938974: netrin-G2 [K16359]
  BMP7 (102740714): bone morphogenetic protein 7 [K16621]
  NFATC3 (102730825): nuclear factor of activated T-cells, cytoplasmic 3 isoform X1 [K17333]
  NFATC4 (102748078): nuclear factor of activated T-cells, cytoplasmic 4 isoform X1 [K17334]
  ROCK2 (102747780): rho-associated protein kinase 2 [K17388; EC 2.7.11.39]
  PRKCZ (102747056): protein kinase C zeta type isoform X1 [K18952; EC 2.7.11.13]
  GDF7 (102733319): growth/differentiation factor 7 [K20013]
  BOC (102735192): brother of CDO [K20020]
  RGMA (102749476): repulsive guidance molecule A [K23096]
  LRIG2 (102731520): leucine-rich repeats and immunoglobulin-like domains protein 2 [K24609]
